Organism: Tarenaya hassleriana
Source: MapMan bin assignment (PLAZA 5.0)

Genes assigned to this bin (2):
- THA.LOC104799125
- THA.LOC104811190

MapMan bin: Protein biosynthesis > mRNA quality control > NMD Nonsense-Mediated Decay > effector protein (SMG7)
Identifier: 17.3.2.6
Parent bin: Protein biosynthesis > mRNA quality control > NMD Nonsense-Mediated Decay
